A KEGG organism pathway
Organism: Bombus vancouverensis nearcticus (Eukaryotes > Animals > Insects > Hymenoptera)
Genes are placed on KEGG's reference pathway by orthology. The organism may not use every step.

Reaction sequence 1
Step 1: L-Methionine => S-Adenosyl-L-methionine. Orthophosphate + Diphosphate + S-Adenosyl-L-methionine <=> ATP + L-Methionine + H2O (R00177, EC 2.5.1.6). Catalysed by S-adenosylmethionine synthetase: Sam-S (117159876).
Step 2: S-Adenosyl-L-methionine => S-Adenosyl-L-homocysteine. S-Adenosyl-L-methionine + DNA cytosine <=> S-Adenosyl-L-homocysteine + 5-Methylcytosine in DNA (R04858, EC 2.1.1.37). Catalysed by DNA (cytosine-5)-methyltransferase 1: 117162994, Dnmt1a (117165754); DNA (cytosine-5)-methyltransferase 3B: Dnmt3 (117158059).
Step 3: S-Adenosyl-L-homocysteine => L-Homocysteine. S-Adenosyl-L-homocysteine + H2O <=> Adenosine + L-Homocysteine (R00192, EC 3.13.2.1). Catalysed by adenosylhomocysteinase: 117156054, Ahcy (117160998).
Step 4: L-Serine + L-Homocysteine => L-Cystathionine. L-Serine + L-Homocysteine <=> L-Cystathionine + H2O (R01290, EC 4.2.1.22). Catalysed by cystathionine beta-synthase: Cbs (117155128), 117159921.

Reaction sequence 2 (genes listed for only part of it)
Step 1: L-Methionine => S-Adenosyl-L-methionine. Reaction R00177 (Sam-S), as in step 1 of reaction sequence 1.
Step 2: S-Adenosyl-L-methionine => S-Adenosylmethioninamine. S-Adenosyl-L-methionine + H+ <=> S-Adenosylmethioninamine + CO2 (R00178, EC 4.1.1.50). Catalysed by S-adenosylmethionine decarboxylase: SamDC (117159707).
Step 3: S-Adenosylmethioninamine => 5'-Methylthioadenosine. S-Adenosylmethioninamine + Putrescine <=> 5'-Methylthioadenosine + Spermidine (R01920, EC 2.5.1.16). Catalysed by spermidine synthase: SpdS (117154827).
Step 4: 5'-Methylthioadenosine => 5-Methylthio-D-ribose. Reaction R01401. No gene is listed for this step.
Step 5: 5-Methylthio-D-ribose => S-Methyl-5-thio-D-ribose 1-phosphate. Reaction R04143. No gene is listed for this step.
Alternative to steps 4-5: 5'-Methylthioadenosine => S-Methyl-5-thio-D-ribose 1-phosphate. 5'-Methylthioadenosine + Orthophosphate <=> Adenine + S-Methyl-5-thio-D-ribose 1-phosphate (R01402, EC 2.4.2.28). Catalysed by 5'-methylthioadenosine phosphorylase: 117161944.
Step 6: S-Methyl-5-thio-D-ribose 1-phosphate <=> S-Methyl-5-thio-D-ribulose 1-phosphate (R04420, EC 5.3.1.23). Catalysed by methylthioribose-1-phosphate isomerase: 117163799.
Step 7: S-Methyl-5-thio-D-ribulose 1-phosphate => 2,3-Diketo-5-methylthiopentyl-1-phosphate. S-Methyl-5-thio-D-ribulose 1-phosphate <=> 2,3-Diketo-5-methylthiopentyl-1-phosphate + H2O (R07392, EC 4.2.1.109). Catalysed by methylthioribulose-1-phosphate dehydratase: 117166629.
Step 8: 2,3-Diketo-5-methylthiopentyl-1-phosphate => 2-Hydroxy-3-keto-5-methylthiopentenyl-1-phosphate. Reaction R07393. No gene is listed for this step.
Step 9: 2-Hydroxy-3-keto-5-methylthiopentenyl-1-phosphate => 1,2-Dihydroxy-5-(methylthio)pent-1-en-3-one. Reaction R07394. No gene is listed for this step.
Step 10: 1,2-Dihydroxy-5-(methylthio)pent-1-en-3-one => 4-Methylthio-2-oxobutanoic acid. 1,2-Dihydroxy-5-(methylthio)pent-1-en-3-one + Oxygen <=> 4-Methylthio-2-oxobutanoic acid + Formate (R07364, EC 1.13.11.54). Catalysed by 1,2-dihydroxy-3-keto-5-methylthiopentene dioxygenase: Adi1 (117157272).
Step 11: 4-Methylthio-2-oxobutanoic acid => L-Methionine. 4-Methylthio-2-oxobutanoic acid + L-Glutamate <=> L-Methionine + 2-Oxoglutarate (R07396, EC 2.6.1.5). Catalysed by tyrosine aminotransferase: Tat (117163576).

Further reactions
L-Cystathionine => L-Homocysteine. L-Cystathionine + H2O <=> L-Homocysteine + Ammonia + Pyruvate (R01286, EC 4.4.1.13). Catalysed by kynurenine---oxoglutarate transaminase / cysteine-S-conjugate beta-lyase / glutamine---phenylpyruvate transaminase: Kyat (117164061).
L-Cystathionine <=> L-Cysteine. L-Cystathionine + H2O <=> L-Cysteine + Ammonia + 2-Oxobutanoate (R01001, EC 4.4.1.1). Catalysed by cystathionine gamma-lyase: Cth (117157859).
S-Adenosyl-L-methionine => S-Adenosyl-L-homocysteine. S-Adenosyl-L-methionine + Glycine <=> S-Adenosyl-L-homocysteine + Sarcosine (R00367, EC 2.1.1.20). Catalysed by glycine N-methyltransferase: Gnmt (117156595).
S-Adenosylmethioninamine => 5'-Methylthioadenosine. S-Adenosylmethioninamine + Spermidine <=> 5'-Methylthioadenosine + Spermine (R02869, EC 2.5.1.22). Catalysed by spermine synthase: Sms (117159053).
1,2-Dihydroxy-5-(methylthio)pent-1-en-3-one => 3-(Methylthio)propanoate. 1,2-Dihydroxy-5-(methylthio)pent-1-en-3-one + Oxygen <=> 3-(Methylthio)propanoate + Formate + CO (R07363, EC 1.13.11.53). Catalysed by 1,2-dihydroxy-3-keto-5-methylthiopentene dioxygenase: Adi1.
L-Homocysteine => L-Methionine. S-Methyl-L-methionine + L-Homocysteine <=> 2 L-Methionine (R11063, EC 2.1.1.10). Catalysed by homocysteine S-methyltransferase: 117164753, 117164755.
2-Oxobutanoate <=> (S)-2-Aminobutanoate. (S)-2-Aminobutanoate + 2-Oxoglutarate <=> 2-Oxobutanoate + L-Glutamate (R10991, EC 2.6.1.42). Catalysed by branched-chain amino acid aminotransferase: Bcat (117160093).
(S)-2-Aminobutanoate => gamma-L-Glutamyl-L-2-aminobutyrate. ATP + L-Glutamate + (S)-2-Aminobutanoate <=> ADP + Orthophosphate + gamma-L-Glutamyl-L-2-aminobutyrate (R10993, EC 6.3.2.2). Catalysed by glutamate---cysteine ligase catalytic subunit: Gclc (117158632); glutamate---cysteine ligase regulatory subunit: Gclm (117161539).
gamma-L-Glutamyl-L-2-aminobutyrate => Ophthalmate. ATP + gamma-L-Glutamyl-L-2-aminobutyrate + Glycine <=> ADP + Orthophosphate + Ophthalmate (R10994, EC 6.3.2.3). Catalysed by glutathione synthase: 117159609, 117161591.
2-Oxobutanoate <=> (S)-2-Aminobutanoate. L-Alanine + 2-Oxobutanoate <=> Pyruvate + (S)-2-Aminobutanoate (R10992, EC 2.6.1.44). Catalysed by alanine-glyoxylate transaminase / (R)-3-amino-2-methylpropionate-pyruvate transaminase: 117166801.
L-Cysteine <=> Pyruvate. L-Cysteine + H2O <=> Hydrogen sulfide + Pyruvate + Ammonia (R00782, EC 4.4.1.1, 4.4.1.13). Catalysed by kynurenine---oxoglutarate transaminase / cysteine-S-conjugate beta-lyase / glutamine---phenylpyruvate transaminase: Kyat; cystathionine gamma-lyase: Cth.
L-Cysteine => 3-Sulfino-L-alanine. L-Cysteine + Oxygen <=> 3-Sulfino-L-alanine (R00893, EC 1.13.11.20). Catalysed by cysteine dioxygenase: 117162025.
3-Sulfino-L-alanine => 3-Sulfinylpyruvate. 3-Sulfino-L-alanine + 2-Oxoglutarate <=> 3-Sulfinylpyruvate + L-Glutamate (R02619, EC 2.6.1.1). Catalysed by aspartate aminotransferase, cytoplasmic: Got1 (117157292); aspartate aminotransferase, mitochondrial: Got2 (117164079).
Mercaptopyruvate => 3-Mercaptolactate. 3-Mercaptolactate + NAD+ <=> Mercaptopyruvate + NADH + H+ (R03104, EC 1.1.1.27). Catalysed by L-lactate dehydrogenase: 117153490, 117153491, 117153594, 117153610.
L-Cysteine <=> Mercaptopyruvate. L-Cysteine + 2-Oxoglutarate <=> Mercaptopyruvate + Glutamate (R00896, EC 2.6.1.1). Catalysed by aspartate aminotransferase, cytoplasmic: Got1; aspartate aminotransferase, mitochondrial: Got2.
L-Cysteate <=> 3-Sulfopyruvate. L-Cysteate + 2-Oxoglutarate <=> 3-Sulfopyruvate + L-Glutamate (R02433, EC 2.6.1.1). Catalysed by aspartate aminotransferase, cytoplasmic: Got1; aspartate aminotransferase, mitochondrial: Got2.
L-Cystine => Thiocysteine. L-Cystine + H2O <=> Pyruvate + Ammonia + Thiocysteine (R02408, EC 4.4.1.1, 4.4.1.13). Catalysed by kynurenine---oxoglutarate transaminase / cysteine-S-conjugate beta-lyase / glutamine---phenylpyruvate transaminase: Kyat; cystathionine gamma-lyase: Cth.
O-Phospho-L-serine <=> 3-Phosphonooxypyruvate. O-Phospho-L-serine + 2-Oxoglutarate <=> 3-Phosphonooxypyruvate + L-Glutamate (R04173, EC 2.6.1.52). Catalysed by phosphoserine aminotransferase: 117164687.
3-Phosphonooxypyruvate <=> 3-Phospho-D-glycerate. 3-Phospho-D-glycerate + NAD+ <=> 3-Phosphonooxypyruvate + NADH + H+ (R01513, EC 1.1.1.95). Catalysed by D-3-phosphoglycerate dehydrogenase / 2-oxoglutarate reductase: 117163061.
(2R)-3-Sulfolactate <=> 3-Sulfopyruvate. (2R)-3-Sulfolactate + NAD+ <=> 3-Sulfopyruvate + NADH + H+ (R07136, EC 1.1.1.37). Catalysed by malate dehydrogenase: Mdh1 (117155928), 117159823; malate dehydrogenase: 117154846, Mdh2 (117162297), 117164629.

The pathway described above: Cysteine and methionine metabolism - Bombus vancouverensis nearcticus
KEGG pathway bvan00270
Class: Metabolism > Amino acid metabolism

Cysteine and methionine are sulfur-containing amino acids. Cysteine is synthesized from serine through different pathways in different organism groups. In bacteria and plants, cysteine is converted from serine (via acetylserine) by transfer of hydrogen sulfide. In animals, methionine-derived homocysteine is used as sulfur source and its condensation product with serine (cystathionine) is converted to cysteine. Cysteine is metabolized to pyruvate in multiple routes. Methionine is an essential amino acid, which animals cannot synthesize. In bacteria and plants, methionine is synthesized from aspartate. S-Adenosylmethionine (SAM), synthesized from methionine and ATP, is a methyl group donor in many important transfer reactions including DNA methylation for regulation of gene expression. SAM may also be used to regenerate methionine in the methionine salvage pathway.

Modules complete in this genome
Methionine degradation (M00035)
Cysteine biosynthesis, homocysteine + serine => cysteine (M00338)
